2759694.3 (emmamglass/bacterialvaginosis_interactions): Valine, leucine and isoleucine biosynthesis
Organism: Gardnerella massiliensis
3 reactions and 3 genes.
The model file names no subsystems; reactions are grouped by the subsystem or pathway that their identifiers have in BiGG, VMH, KEGG or MetaCyc, so a group may be only a fragment of its pathway.
Identifiers like gva:HMPREF0424_1043 are KEGG genes, often of other species, which seem to stand in for this genome's matching genes.

1. Acetolactate Synthase, EC 2.2.1.6
   Pyruvate + H+ + 2-Oxobutyrate <-> CO2 + 2-Aceto-2-hydroxybutanoate  (cytosol)
   Genes: gva:HMPREF0424_1043

2. (S)-2-acetolactate pyruvate-lyase (carboxylating), EC 2.2.1.6, 4.1.3.18
   2 Pyruvate + H+ -> CO2 + (2S)-2-hydroxy-2-methyl-3-oxobutanoate  (cytosol)
   Genes: gva:HMPREF0424_1043

3. Valine--Pyruvate Aminotransferase, EC 2.6.1.66
   L-Valine + Pyruvate <-> 3-Methyl-2-oxobutanoate + L-Alanine  (cytosol)
   Genes: gva:HMPREF0424_0819 or gva:HMPREF0424_1311

Genes: gva:HMPREF0424_1043, gva:HMPREF0424_0819, gva:HMPREF0424_1311